Pathway: Pantothenate and CoA biosynthesis - Lysinibacillus canaveralius 3P01SB
KEGG pathway lcan00770
Organism: Lysinibacillus canaveralius 3P01SB
The steps and any description are KEGG's general ones. This genome's genes are matched to them by orthology.
Only part of this genome's gene assignments is listed here.
Class: Metabolism > Metabolism of cofactors and vitamins

Reactions
5,6-Dihydrouracil <=> Uracil. 5,6-Dihydrouracil + NAD+ <=> Uracil + NADH + H+ (R00977, EC 1.3.1.1). Catalysed by dihydropyrimidine dehydrogenase (NAD+) subunit PreA: preA (AA0Y26_15640).
